Pathway: RNA polymerase - Vagococcus teuberi
KEGG pathway vte03020
Organism: Vagococcus teuberi (Prokaryotes > Bacteria > Bacilli > Vagococcus)
Projected from a reference pathway through KEGG orthologs, so not all of it need apply to this organism.
Class: Genetic Information Processing > Transcription

Genes:
BHY08_09135: DNA-directed RNA polymerase subunit beta [K03043; EC 2.7.7.6]
BHY08_09130: DNA-directed RNA polymerase subunit beta' [K03046; EC 2.7.7.6]
BHY08_10110: DNA-directed RNA polymerase subunit alpha [K03040; EC 2.7.7.6]
BHY08_00735: DNA-directed RNA polymerase subunit omega [K03060; EC 2.7.7.6]
BHY08_03700: DNA-directed RNA polymerase subunit delta [K03048]
